# Biosynthesis of various plant secondary metabolites - Dolichospermum heterosporum
KEGG pathway dht00999
Organism: Dolichospermum heterosporum (Prokaryotes > Bacteria > Cyanobacteriota > Dolichospermum)
Projected from a reference pathway through KEGG orthologs, so not all of it need apply to this organism.
Only part of this genome's gene assignments is listed here.
Class: Metabolism > Biosynthesis of other secondary metabolites

[Reactions]
  L-Methionine => S-Adenosyl-L-methionine. Orthophosphate + Diphosphate + S-Adenosyl-L-methionine <=> ATP + L-Methionine + H2O (R00177, EC 2.5.1.6). Catalysed by S-adenosylmethionine synthetase: metK (NG743_13535).
